A KEGG organism pathway
Organism: Moellerella wisconsensis (Prokaryotes > Bacteria > Enterobacteria > Moellerella)
The steps and any description are KEGG's general ones. This genome's genes are matched to them by orthology.

[Genes]
* secY (MNY66_15050): preprotein translocase subunit SecY [K03076]
* secE (MNY66_01230): preprotein translocase subunit SecE [K03073]
* secG (MNY66_14355): preprotein translocase subunit SecG [K03075]
* secD (MNY66_13050): protein translocase subunit SecD [K03072]
* secF (MNY66_13045): protein translocase subunit SecF [K03074]
* yajC (MNY66_13055): preprotein translocase subunit YajC [K03210]
* yidC (MNY66_15730): membrane protein insertase YidC [K03217]
* secA (MNY66_11195): preprotein translocase subunit SecA [K03070; EC 7.4.2.8]
* secB (MNY66_15485): protein-export chaperone SecB [K03071]
* secM (MNY66_11200): secA translation cis-regulator SecM [K13301]
* ffh (MNY66_03435): signal recognition particle protein [K03106; EC 3.6.5.4]
* ftsY (MNY66_01945): signal recognition particle-docking protein FtsY [K03110]
* arsA (MNY66_17850): arsenical pump-driving ATPase [K01551; EC 7.3.2.7, 7.3.-.-]
* tatA (MNY66_13615): twin-arginine translocase TatA/TatE family subunit [K03116]
* tatB (MNY66_13610): Sec-independent protein translocase protein TatB [K03117]
* tatC (MNY66_13605): Sec-independent protein translocase subunit TatC [K03118]
* lepB (MNY66_10535): signal peptidase I [K03100; EC 3.4.21.89]
* lepB (MNY66_15910): signal peptidase I [K03100; EC 3.4.21.89]
* lspA (MNY66_13195): signal peptidase II [K03101; EC 3.4.23.36]

This pathway is Protein export - Moellerella wisconsensis.
KEGG pathway mwi03060
Class: Genetic Information Processing > Folding, sorting and degradation
